Peptidyl-diphthamide biosynthesis in Thermococcus pacificus

Class: Protein modification. Proteins placed by automatic annotation (unreviewed entries).

Member: diphthine synthase (EC 2.1.1.98). Genes: dphB (A3L08_00780, A0A218P5D3)
  2-[(3S)-amino-3-carboxypropyl]-L-histidyl-[translation elongation factor 2] + 3 S-adenosyl-L-methionine = diphthine-[translation elongation factor 2] + 3 S-adenosyl-L-homocysteine + 3 H(+) [RHEA:36415]
Member: 2-(3-amino-3-carboxypropyl)histidine synthase (EC 2.5.1.108). Genes: A3L08_03505 (A0A218P6S3)
  L-histidyl-[translation elongation factor 2] + S-adenosyl-L-methionine = 2-[(3S)-amino-3-carboxypropyl]-L-histidyl-[translation elongation factor 2] + S-methyl-5'-thioadenosine + H(+) [RHEA:36783]
